One subsystem of KBase model GCF_000470655.1, a genome-scale metabolic model of Halorhabdus tiamatea SARL4B: 10 reactions and 12 genes.
The model file names no subsystems; reactions are grouped by the subsystem or pathway that their identifiers have in BiGG, VMH, KEGG or MetaCyc, so a group may be only a fragment of its pathway.

1. L-Aspartic acid:oxygen oxidoreductase (deaminating), EC 1.4.3.16, 1.4.3.2
   H2O + O2 + L-Aspartate → NH3 + H2O2 + Oxaloacetate  (cytosol)
   Genes: HTIA_RS07280

2. L-Aspartate:2-oxoglutarate aminotransferase, EC 2.6.1.1
   2-Oxoglutarate + L-Aspartate ⇌ L-Glutamate + Oxaloacetate  (cytosol)
   Genes: HTIA_RS03070 and HTIA_RS13700 and HTIA_RS11400

3. L-glutamine:D-fructose-6-phosphate isomerase (deaminating), EC 2.6.1.16
   L-Glutamine + D-fructose-6-phosphate ⇌ L-Glutamate + D-Glucosamine phosphate  (cytosol)
   Genes: glmS

4. L-Glutamate:NAD+ oxidoreductase (deaminating), EC 1.4.1.2, 1.4.1.3, 1.4.1.4
   H2O + NAD + L-Glutamate ⇌ NADH + NH3 + 2-Oxoglutarate + H+  (cytosol)
   Genes: HTIA_RS12905

5. L-Glutamate:NADP+ oxidoreductase (deaminating), EC 1.4.1.3, 1.4.1.4
   H2O + NADP + L-Glutamate ⇌ NADPH + NH3 + 2-Oxoglutarate + H+  (cytosol)
   Genes: HTIA_RS12905

6. L-Glutamate:NADP+ oxidoreductase (transaminating), EC 1.4.1.13
   NADP + 2 L-Glutamate ⇌ NADPH + 2-Oxoglutarate + L-Glutamine + H+  (cytosol)
   Genes: gltB and gltD

7. L-aspartate:L-glutamine amido-ligase (AMP-forming), EC 6.3.5.4
   H2O + ATP + L-Aspartate + L-Glutamine → PPi + AMP + L-Glutamate + 2 H+ + L-Asparagine  (cytosol)
   Genes: HTIA_RS03135

8. L-Glutamate:ammonia ligase (ADP-forming), EC 6.3.1.2
   ATP + NH3 + L-Glutamate → ADP + Phosphate + L-Glutamine + H+  (cytosol)
   Genes: glnA

9. L-Citrulline:L-aspartate ligase (AMP-forming), EC 6.3.4.5
   ATP + L-Aspartate + Citrulline ⇌ PPi + AMP + 2 H+ + L-Argininosuccinate  (cytosol)
   Genes: HTIA_RS07595

10. 2-(Nomega-L-arginino)succinate arginine-lyase (fumarate-forming), EC 4.3.2.1
   L-Argininosuccinate ⇌ L-Arginine + Fumarate  (cytosol)
   Genes: argH

Subsystem: Alanine, aspartate and glutamate metabolism